A KEGG organism pathway
Organism: Phototrophicus methaneseepsis (Prokaryotes > Bacteria > Chloroflexota > Phototrophicus)
The steps and any description are KEGG's general ones. This genome's genes are matched to them by orthology.

## Genes
  rrf (G4Y79_12240): 5S ribosomal RNA [K01985]
  G4Y79_13340: S1 RNA-binding domain-containing protein [K02945]
  G4Y79_19655: S1 RNA-binding domain-containing protein [K02945]
  G4Y79_22490: S1 RNA-binding domain-containing protein [K02945]
  rpsB (G4Y79_03315): 30S ribosomal protein S2 [K02967]
  rpsC (G4Y79_10650): 30S ribosomal protein S3 [K02982]
  rpsD (G4Y79_00795): 30S ribosomal protein S4 [K02986]
  rpsE (G4Y79_10705): 30S ribosomal protein S5 [K02988]
  rpsF (G4Y79_14275): 30S ribosomal protein S6 [K02990]
  rpsG (G4Y79_10600): 30S ribosomal protein S7 [K02992]
  rpsH (G4Y79_10690): 30S ribosomal protein S8 [K02994]
  rpsI (G4Y79_10775): 30S ribosomal protein S9 [K02996]
  rpsJ (G4Y79_10615): 30S ribosomal protein S10 [K02946]
  rpsK (G4Y79_10750): 30S ribosomal protein S11 [K02948]
  rpsL (G4Y79_10595): 30S ribosomal protein S12 [K02950]
  rpsM (G4Y79_10745): 30S ribosomal protein S13 [K02952]
  G4Y79_10685: type Z 30S ribosomal protein S14 [K02954]
  rpsO (G4Y79_19705): 30S ribosomal protein S15 [K02956]
  rpsP (G4Y79_14180): 30S ribosomal protein S16 [K02959]
  rpsQ (G4Y79_10665): 30S ribosomal protein S17 [K02961]
  G4Y79_14265: 30S ribosomal protein S18 [K02963]
  rpsS (G4Y79_10640): 30S ribosomal protein S19 [K02965]
  G4Y79_12300: 30S ribosomal protein S20 [K02968]
  rpsU (G4Y79_19650): 30S ribosomal protein S21 [K02970]
  G4Y79_00355: 50S ribosomal protein L1 [K02863]
  rplB (G4Y79_10635): 50S ribosomal protein L2 [K02886]
  rplC (G4Y79_10620): 50S ribosomal protein L3 [K02906]
  rplD (G4Y79_10625): 50S ribosomal protein L4 [K02926]
  rplE (G4Y79_10680): 50S ribosomal protein L5 [K02931]
  rplF (G4Y79_10695): 50S ribosomal protein L6 [K02933]
  rplI (G4Y79_21135): 50S ribosomal protein L9 [K02939]
  G4Y79_21940: 50S ribosomal protein L10 [K02864]
  rplK (G4Y79_00360): 50S ribosomal protein L11 [K02867]
  rplL (G4Y79_21935): 50S ribosomal protein L7/L12 [K02935]
  rplM (G4Y79_10770): 50S ribosomal protein L13 [K02871]
  rplN (G4Y79_10670): 50S ribosomal protein L14 [K02874]
  rplO (G4Y79_10715): 50S ribosomal protein L15 [K02876]
  rplP (G4Y79_10655): 50S ribosomal protein L16 [K02878]
  rplQ (G4Y79_10760): 50S ribosomal protein L17 [K02879]
  G4Y79_10700: 50S ribosomal protein L18 [K02881]
  rplS (G4Y79_18355): 50S ribosomal protein L19 [K02884]
  rplT (G4Y79_20320): 50S ribosomal protein L20 [K02887]
  rplU (G4Y79_15710): 50S ribosomal protein L21 [K02888]
  rplV (G4Y79_10645): 50S ribosomal protein L22 [K02890]
  rplW (G4Y79_10630): 50S ribosomal protein L23 [K02892]
  G4Y79_10675: 50S ribosomal protein L24 [K02895]
  G4Y79_18070: 50S ribosomal protein L25 [K02897]
  rpmA (G4Y79_15705): 50S ribosomal protein L27 [K02899]
  rpmB (G4Y79_24160): 50S ribosomal protein L28 [K02902]
  rpmC (G4Y79_10660): 50S ribosomal protein L29 [K02904]
  rpmD (G4Y79_10710): 50S ribosomal protein L30 [K02907]
  rpmF (G4Y79_13225): 50S ribosomal protein L32 [K02911]
  rpmG (G4Y79_00380): 50S ribosomal protein L33 [K02913]
  rpmH (G4Y79_13565): 50S ribosomal protein L34 [K02914]
  rpmI (G4Y79_20325): 50S ribosomal protein L35 [K02916]
  rpmJ (G4Y79_10740): 50S ribosomal protein L36 [K02919]

Name of this pathway: Ribosome - Phototrophicus methaneseepsis
KEGG pathway pmet03010
Class: Genetic Information Processing > Translation
